Lipid A biosynthesis in Pseudooceanicola algae Lw-13e

Genome GCF_003590145.2 (Alphaproteobacteria); 9 of 9 orthologous groups present.

- LpxA, Acyl-[acyl carrier protein]--UDP-N-acetylglucosamine O-acyltransferase (COG1043; EC 2.3.1.129): PSAL_RS03680 (WP_119839935.1, 271 aa)
  a (3R)-hydroxyacyl-[ACP] + UDP-N-acetyl-alpha-D-glucosamine = a UDP-3-O-[(3R)-3-hydroxyacyl]-N-acetyl-alpha-D-glucosamine + holo-[ACP]
- LpxC, UDP-3-O-acyl-N-acetylglucosamine deacetylase (COG0774; EC 3.5.1.108): PSAL_RS02225 (WP_119839699.1, 306 aa)
  a UDP-3-O-[(3R)-3-hydroxyacyl]-N-acetyl-alpha-D-glucosamine + H2O = a UDP-3-O-[(3R)-3-hydroxyacyl]-alpha-D-glucosamine + acetate
- LpxD, UDP-3-O-[3-hydroxymyristoyl] glucosamine N-acyltransferase (COG1044; EC 2.3.1.191): PSAL_RS04885 (WP_119840139.1, 363 aa)
  a UDP-3-O-[(3R)-3-hydroxyacyl]-alpha-D-glucosamine + a (3R)-hydroxyacyl-[ACP] = a UDP-2-N,3-O-bis[(3R)-3-hydroxyacyl]-alpha-D-glucosamine + holo-[ACP] + H(+)
- LpxB, Lipid A disaccharide synthetase (COG0763; EC 2.4.1.182): PSAL_RS03690 (WP_119839937.1, 385 aa)
  a lipid X + a UDP-2-N,3-O-bis[(3R)-3-hydroxyacyl]-alpha-D-glucosamine = a lipid A disaccharide + UDP + H(+)
- LpxK, Tetraacyldisaccharide-1-P 4'-kinase (Lipid A 4'-kinase) (COG1663; EC 2.7.1.130): PSAL_RS14220 (WP_119839431.1, 331 aa)
  a lipid A disaccharide + ATP = a lipid IVA + ADP + H(+)
- KdsA, 3-deoxy-D-manno-octulosonic acid (KDO) 8-phosphate synthase (COG2877; EC 2.5.1.55): PSAL_RS10980 (WP_119837695.1, 278 aa)
  D-arabinose 5-phosphate + phosphoenolpyruvate + H2O = 3-deoxy-alpha-D-manno-2-octulosonate-8-phosphate + phosphate
- KdsB, CMP-2-keto-3-deoxyoctulosonic acid synthetase (COG1212; EC 2.7.7.38): PSAL_RS10975 (WP_119837696.1, 267 aa)
  3-deoxy-alpha-D-manno-oct-2-ulosonate + CTP = CMP-3-deoxy-beta-D-manno-octulosonate + diphosphate
- KdtA, 3-deoxy-D-manno-octulosonic-acid transferase (COG1519; EC 2.4.99.12;EC 2.4.99.13): PSAL_RS02375 (WP_119839675.1, 435 aa), PSAL_RS14225 (WP_196222787.1, 386 aa)
  a lipid IVA + CMP-3-deoxy-beta-D-manno-octulosonate = an alpha-Kdo-(2->6)-lipid IVA + CMP + H(+); an alpha-Kdo-(2->6)-lipid IVA + CMP-3-deoxy-beta-D-manno-octulosonate = an alpha-Kdo-(2->4)-alpha-Kdo-(2->6)-lipid IVA + CMP + H(+)
- LpxP, Palmitoleoyl-ACP: Kdo2-lipid-IV acyltransferase (COG1560; EC 2.3.1.242): PSAL_RS05980 (WP_119840801.1, 294 aa)
  (9Z)-hexadecenoyl-[ACP] + alpha-Kdo-(2->4)-alpha-Kdo-(2->6)-lipid IVA (E. coli) = (9Z)-hexadecenoyl-(Kdo)2-lipid IVA (E. coli) + holo-[ACP]
